Teichoic acid biosynthesis - Sphingomonas rhizophila
KEGG pathway srhi00552
Organism: Sphingomonas rhizophila (Prokaryotes > Bacteria > Alphaproteobacteria > Sphingomonas)
Genes are placed on KEGG's reference pathway by orthology. The organism may not use every step.
Class: Metabolism > Glycan biosynthesis and metabolism

Genes
* H9L12_01460: WecB/TagA/CpsF family glycosyltransferase
